Target: Mis18bp1
Organism: Mus musculus (translated from human by orthology)
Evidence: text mining, prediction, high-throughput screens or automatic expansion of pathway diagrams; not curated as such by hand
Identifier: Q80WQ8
Protein name: Mis18-binding protein 1

Text-mined or predicted regulation:
1. Cdk1 (Cyclin-dependent kinase 1) acts on Mis18bp1 [REACH, RLIMS-P, Sparser; PMID 28059702]
2. E2f4 (Transcription factor E2F4) regulates transcription of Mis18bp1 [HTRIdb, PAZAR, DoRothEA confidence D; PMID 17531812]
3. Transcription factors without a cited paper, each regulates transcription of Mis18bp1: Cebpa, Ets1, Foxa1, Gata3, Mitf, Spi1, Tal1, Tfap2c [PAZAR, DoRothEA confidence D]; Ctcf [ENCODE-proximal, PAZAR, DoRothEA confidence D]; Foxm1 [ReMap, DoRothEA confidence D]; Setdb1 [ENCODE-proximal]
4. Phosphorylation at Ser109 by Cdk1 [REACH, Sparser; PMID 28059702]
5. Phosphorylation at Ser134 by Aurkb [PhosphoNetworks]
6. Phosphorylation at Thr151 by Cdk4 [PhosphoNetworks]
7. Phosphorylation at Ser191 by Mark2 [PhosphoNetworks]